Pathway: Pinene, camphor and geraniol degradation - Corynebacterium urealyticum DSM 7111
KEGG pathway cua00907
Organism: Corynebacterium urealyticum DSM 7111 (Prokaryotes > Bacteria > Actinomycetota > Corynebacterium)
Genes are placed on KEGG's reference pathway by orthology. The organism may not use every step.
Class: Metabolism > Metabolism of terpenoids and polyketides

Reactions:
(2E)-5-Methylhexa-2,4-dienoyl-CoA => 3-Hydroxy-5-methylhex-4-enoyl-CoA. (2E)-5-Methylhexa-2,4-dienoyl-CoA + H2O <=> 3-Hydroxy-5-methylhex-4-enoyl-CoA (R08093, EC 4.2.1.17). Catalysed by enoyl-CoA hydratase: echA3 (CU7111_1534); 3-hydroxyacyl-CoA dehydrogenase / enoyl-CoA hydratase / 3-hydroxybutyryl-CoA epimerase: fadB1 (CU7111_0185).
3-Hydroxy-5-methylhex-4-enoyl-CoA => 5-Methyl-3-oxo-4-hexenoyl-CoA. 3-Hydroxy-5-methylhex-4-enoyl-CoA + NAD+ <=> 5-Methyl-3-oxo-4-hexenoyl-CoA + NADH + H+ (R08094, EC 1.1.1.35). Catalysed by 3-hydroxyacyl-CoA dehydrogenase / enoyl-CoA hydratase / 3-hydroxybutyryl-CoA epimerase: fadB1.
cis-2-Methyl-5-isopropylhexa-2,5-dienoyl-CoA => 3-Hydroxy-2,6-dimethyl-5-methylene-heptanoyl-CoA. cis-2-Methyl-5-isopropylhexa-2,5-dienoyl-CoA + H2O <=> 3-Hydroxy-2,6-dimethyl-5-methylene-heptanoyl-CoA (R06411, EC 4.2.1.17). Catalysed by enoyl-CoA hydratase: echA3; 3-hydroxyacyl-CoA dehydrogenase / enoyl-CoA hydratase / 3-hydroxybutyryl-CoA epimerase: fadB1.
trans-2-Methyl-5-isopropylhexa-2,5-dienoyl-CoA => 3-Hydroxy-2,6-dimethyl-5-methylene-heptanoyl-CoA. trans-2-Methyl-5-isopropylhexa-2,5-dienoyl-CoA + H2O <=> 3-Hydroxy-2,6-dimethyl-5-methylene-heptanoyl-CoA (R06412, EC 4.2.1.17). Catalysed by enoyl-CoA hydratase: echA3; 3-hydroxyacyl-CoA dehydrogenase / enoyl-CoA hydratase / 3-hydroxybutyryl-CoA epimerase: fadB1.
